Pyrimidine salvage in Microvirgula aerodenitrificans BE2.4

Genome GCF_003051865.1 (Betaproteobacteria); 4 of 11 orthologous groups present.

- SsnA, Cytosine deaminase (COG0402; EC 3.5.4.1): DAI18_RS02785 (WP_107888689.1, 437 aa), DAI18_RS07645 (WP_107889070.1, 435 aa)
- Upp, Uracil phosphoribosyltransferase (COG0035; EC 2.4.2.9): DAI18_RS09595 (WP_028500116.1, 209 aa)
- NrdB, Ribonucleotide reductase beta subunit (COG0208; EC 1.17.4.1): DAI18_RS13025 (WP_028499623.1, 361 aa)
- NrdA, Ribonucleotide reductase alpha subunit (COG0209; EC 1.17.4.1): DAI18_RS11785 (WP_107889498.1, 947 aa), DAI18_RS13035 (WP_028499621.1, 926 aa)
Not found in this genome: Cdd (COG0295), PyrR (COG2065), Udk (COG0572), DeoA (COG0213), Tdk (COG1435), Udp (COG2820), URH1 (COG1957)
